Organism: Homo sapiens
Evidence: text mining, prediction, high-throughput screens or automatic expansion of pathway diagrams; not curated as such by hand

Text-mined or predicted regulation:
- Transcription factors without a cited paper, each regulates transcription of [this gene product]: CEBPA [HOCOMOCO, JASPAR, PAZAR, DoRothEA confidence C]; CTCF, E2F1, E2F4, ETS1, MITF, TFAP2C [PAZAR, DoRothEA confidence D]; NRF1 [ENCODE-proximal]

Target: SUMF2
Identifier: Q8NBJ7
Protein name: Inactive C-alpha-formylglycine-generating enzyme 2